Organism: Choanephora cucurbitarum. Proteins placed by automatic annotation (unreviewed entries).

Sub-pathway: L-glutamate 5-semialdehyde from L-glutamate
Step 2 of 2: glutamate-5-semialdehyde dehydrogenase (EC 1.2.1.41). Genes: pro1 (A0J61_03436, A0A1C7NHB6)
  L-glutamate 5-semialdehyde + phosphate + NADP(+) = L-glutamyl 5-phosphate + NADPH + H(+) [RHEA:19541]

Sub-pathway: L-glutamate 5-semialdehyde from L-ornithine
Step 1 of 1: ornithine aminotransferase (EC 2.6.1.13). Genes: car2 (A0J61_06364, A0A1C7N8X3)
  a 2-oxocarboxylate + L-ornithine = L-glutamate 5-semialdehyde + an L-alpha-amino acid [RHEA:13877]

Sub-pathway: L-proline from L-glutamate 5-semialdehyde
Step 1 of 1: pyrroline-5-carboxylate reductase (EC 1.5.1.2). Genes: proC_0 (A0J61_03587, A0A1C7NHW2)
  L-proline + NADP(+) = (S)-1-pyrroline-5-carboxylate + NADPH + 2 H(+) [RHEA:14109]

Pathway: L-proline biosynthesis (amino-acid biosynthesis) in Choanephora cucurbitarum.
